Anaplerotic Reactions in Spirosoma montaniterrae DY10
Subsystem of EMBL GEMs Spirosoma montaniterrae DY10, a genome-scale metabolic model of Spirosoma montaniterrae DY10. It holds 4 reactions and 5 genes.
The model file names no subsystems; reactions are grouped by the subsystem or pathway that their identifiers have in BiGG, VMH, KEGG or MetaCyc, so a group may be only a fragment of its pathway.

reaction | equation | compartment | EC | gene rule | PMID
Malic enzyme (NADP) | L-Malate + NADP+ => CO2 + NADPH + Pyruvate | cytosol | 1.1.1.40 | WP_077129428.1 | -
Inorganic diphosphatase | H2O + Diphosphate => H+ + 2 Phosphate | cytosol | 3.6.1.1 | WP_077129318.1 or WP_077130284.1 or WP_083732977.1 | -
Inorganic triphosphatase | H2O + Inorganic triphosphate => H+ + Phosphate + Diphosphate | cytosol | 3.6.1.25 | WP_077129318.1 or WP_077130284.1 | -
Phosphoenolpyruvate carboxykinase | ATP + Oxaloacetate => ADP + CO2 + Phosphoenolpyruvate | cytosol | 4.1.1.49 | WP_077130151.1 | -

Genes: WP_077129428.1, WP_077129318.1, WP_077130284.1, WP_083732977.1, WP_077130151.1